# Exopolysaccharide biosynthesis - Brevundimonas vitis
KEGG pathway bvit00543
Organism: Brevundimonas vitis (Prokaryotes > Bacteria > Alphaproteobacteria > Brevundimonas)
The steps and any description are KEGG's general ones. This genome's genes are matched to them by orthology.
Class: Metabolism > Glycan biosynthesis and metabolism

## Genes
JIP62_01105: MBOAT family protein [K19294]
JIP62_02145: exopolysaccharide biosynthesis polyprenyl glycosylphosphotransferase [K20997]
cysE (JIP62_02435): serine O-acetyltransferase [K00640; EC 2.3.1.30]
